One subsystem of EMBL GEMs Bacillus shacheensis HNA 14, a genome-scale metabolic model of Bacillus shacheensis HNA 14: 3 reactions and 1 gene.
The model file names no subsystems; reactions are grouped by the subsystem or pathway that their identifiers have in BiGG, VMH, KEGG or MetaCyc, so a group may be only a fragment of its pathway.

1. Galactose 1 phosphate uridylyltransferase, EC 2.7.7.64
   Alpha-D-Galactose 1-phosphate + H+ + UTP <-> Diphosphate + UDPgalactose  (cytosol)
   Genes: WP_059105513.1

2. Beta-glucuronidase (tryptophanyl)
   H2O + Tryptophanyl-beta-D-glucuronide -> D-Glucuronate + H+ + L-Tryptophan  (cytosol)

3. Glucuronosyltransferase (tryptophanyl)
   L-Tryptophan + UDP-D-glucuronate <-> UDP + Tryptophanyl-beta-D-glucuronide  (cytosol)

Subsystem: Galactose metabolism